One subsystem of Gut microbiome atlas model msp_0784, a genome-scale metabolic model of unclassified Ruminococcaceae (metagenomic species pangenome msp_0784): 4 reactions.
The model file names no subsystems; reactions are grouped by the subsystem or pathway that their identifiers have in BiGG, VMH, KEGG or MetaCyc, so a group may be only a fragment of its pathway.

- Phosphate + H+ + D-fructose-6-phosphate -> H2O + Acetylphosphate + D-Erythrose4-phosphate in the cytosol. D-Fructose-6-phosphate D-erythrose-4-phosphate-lyase (EC 4.1.2.9, 4.1.2.22), no gene assigned.
- D-fructose-6-phosphate + Glyceraldehyde3-phosphate <-> D-Xylulose5-phosphate + D-Erythrose4-phosphate in the cytosol. D-Fructose 6-phosphate:D-glyceraldehyde-3-phosphate glycolaldehyde (EC 2.2.1.1), no gene assigned.
- Sedoheptulose 1,7-bisphosphate <-> Glycerone-phosphate + D-Erythrose4-phosphate in the cytosol. Sedoheptulose 1,7-bisphosphate D-glyceraldehyde-3-phosphate-lyase (EC 4.1.2.13), no gene assigned.
- ATP + Volemulose -> ADP + Sedoheptulose7-phosphate in the cytosol. ATP:sedoheptulose 7-phosphate (EC 2.7.1.14), no gene assigned.

Subsystem: Carbon fixation in photosynthetic organisms